A KEGG organism pathway
Organism: Vibrio nigripulchritudo (Prokaryotes > Bacteria > other Gammaproteobacteria > Vibrio)
Derived from the reference map by orthology, which does not show that the pathway is active here.

Interactions and regulation (reference wiring, genes placed by orthology)
* Key: -> activation, -| inhibition, => induced expression, =| repressed expression, --- binding, -+- dissociation, ..> indirect effect, -/- lost interaction, ... state change.
* Orthophosphate is linked to phoR (relation type not given)
* phoR -> phoB (phosphorylation)
* phoB => Akp
* Nitrate/Nitrite is linked to VIBNI_B1298 [narQ] (relation type not given)
* VIBNI_B1298 [narQ] -> narP; VIBNI_A1857 [narL]/VIBNI_A2015 [narL]/VIBNI_A2464 [narL] (phosphorylation)
* VIBNI_A1857 [narL]/VIBNI_A2015 [narL]/VIBNI_A2464 [narL] =| frdA; frdB; frdC; frdD
* Potassium cation is linked to envZ (relation type not given)
* envZ -> ompR (phosphorylation)
* D-Glucose 6-phosphate is linked to VIBNI_B1115 [uhpC] (relation type not given)
* cpxA -> cpxR (phosphorylation)
* cpxR => degP
* creC -> blrA (phosphorylation)
* csrA => barA
* barA -> uvrY (phosphorylation)
* Trimethylamine N-oxide is linked to VIBNI_B1244 [torS] (relation type not given)
* VIBNI_B1244 [torS] -> torR (phosphorylation)
* torR => VIBNI_A1329 [torC]; torA; torD
* Ubiquinone/Menaquinone/2-Demethylmenaquinone -| arcB
* arcB -> arcA (phosphorylation)
* glnD -> glnB
* glnB -> glnL
* glnL -> glnG (phosphorylation)
* glnG => glnA/VIBNI_A1348 [glnA]
* Nitrogen is linked to glnL (relation type not given)
* VIBNI_B1113 [pgtC] -> VIBNI_A3282 [pgtB]/VIBNI_B1112 [pgtB]
* VIBNI_A3282 [pgtB]/VIBNI_B1112 [pgtB] -> VIBNI_B1111 [pgtA] (phosphorylation)
* Succinate/(S)-Malate/L-Aspartate is linked to VIBNI_A2430 [dctB]/VIBNI_B1172 [dctB] (relation type not given)
* VIBNI_A2430 [dctB]/VIBNI_B1172 [dctB] -> dctD/VIBNI_B1173 [dctD] (phosphorylation)
* rpoN => VIBNI_A0176 [pilA]
* the complex of cheA + VIBNI_A1574 [aer] group (VIBNI_A1574 [aer], VIBNI_B0171 [aer], VIBNI_A0043 [mcp], VIBNI_A0193 [mcp], VIBNI_A0944 [mcp], VIBNI_A1048 [mcp], VIBNI_A1059 [mcp], VIBNI_A1094 [mcp], VIBNI_A1304 [mcp], VIBNI_A1338 [mcp], VIBNI_A1371 [mcp], VIBNI_A1469 [mcp], VIBNI_A1665 [mcp], VIBNI_A1709 [mcp], VIBNI_A1813 [mcp], VIBNI_A2007 [mcp], VIBNI_A2046 [mcp], VIBNI_A2138 [mcp], VIBNI_A2142 [mcp], VIBNI_A2451 [mcp], VIBNI_A2671 [mcp], VIBNI_A3309 [mcp], VIBNI_B0011 [mcp], VIBNI_B0016 [mcp], VIBNI_B0830 [mcp], VIBNI_B1028 [mcp], VIBNI_B1082 [mcp], VIBNI_B1351 [mcp], VIBNI_B1387 [mcp], VIBNI_B1497 [mcp], VIBNI_B1509 [mcp], VIBNI_B1528 [mcp], VIBNI_B1558 [mcp], VIBNI_B1635 [mcp], VIBNI_B1647 [mcp], VIBNI_B1778 [mcp], VIBNI_B1861 [mcp]) + cheW/VIBNI_A0748 [cheW] -> cheY/VIBNI_A1055 [cheY]; cheB; VIBNI_A1049 [cheV] group (VIBNI_A1049 [cheV], VIBNI_A2338 [cheV], VIBNI_A2644 [cheV], VIBNI_B0862 [cheV]) (phosphorylation)
* cheB -| VIBNI_A1574 [aer] group (demethylation)
* cheR/VIBNI_B0012 [cheR] -> VIBNI_A1574 [aer] group (methylation)
* Fe-enterobactin is linked to VIBNI_B0886 [pfeS] (relation type not given)
* VIBNI_B0886 [pfeS] -> VIBNI_B0885 [pfeR] (phosphorylation)
* CAI-1 is linked to cqsS (relation type not given)
* cqsS -> luxU (phosphorylation)
* luxU -> luxO (phosphorylation)
* luxO => VIBNI_BmiscRNA_2 [qrr] group (VIBNI_BmiscRNA_2 [qrr], VIBNI_BmiscRNA_3 [qrr], VIBNI_BmiscRNA_4 [qrr], VIBNI_BmiscRNA_5 [qrr])
* VIBNI_BmiscRNA_2 [qrr] group -| luxR
* AI-2 is linked to luxP/VIBNI_A1884 [luxP] (relation type not given)
* the complex of luxQ + luxP/VIBNI_A1884 [luxP] -> luxU (phosphorylation)
* Oxygen is linked to VIBNI_A0952 [fixL] (relation type not given)
* VIBNI_A0952 [fixL] -> fixJ (phosphorylation)
* flrA => fleS
* fleS -> fleR (phosphorylation)
* rpoN => fleS
* Pyruvate -> VIBNI_A0373 [btsS]
* VIBNI_A0373 [btsS] -> VIBNI_A0372 [btsR] (phosphorylation)
* VIBNI_B0018 [hsbR] -| VIBNI_B0017 [hsbA] (phosphorylation)
* VIBNI_B0017 [hsbA] -| VIBNI_A2646 [flgM]
* VIBNI_A2646 [flgM] -| fliA

Genes
* phoR (VIBNI_A0406): Phosphate regulon sensor protein phoR [K07636; EC 2.7.13.3]
* phoB (VIBNI_A0405): Phosphate regulon transcriptional regulatory protein phoB [K07657]
* Akp (VIBNI_A3590): Embryonic alkaline phosphatase [K01077; EC 3.1.3.1]
* pstS (VIBNI_A0407): Phosphate ABC transporter, periplasmic phosphate-binding protein, PstS [K02040]
* VIBNI_B0212: putative ABC-type phosphate transport system, periplasmic component [K02040]
* pstS (VIBNI_B0958): Periplasmic phosphate binding protein [K02040]
* VIBNI_A3300: putative Permease of the drug/metabolite transporter (DMT) superfamily [K07790]
* envZ (VIBNI_A3722): Osmolarity sensor protein envZ [K07638; EC 2.7.13.3]
* ompR (VIBNI_A3723): Transcriptional regulatory protein ompR [K07659]
* cpxA (VIBNI_A3258): Sensor protein cpxA [K07640; EC 2.7.13.3]
* cpxR (VIBNI_A3257): Transcriptional regulatory protein cpxR [K07662]
* VIBNI_A0837: putative SENSORY TRANSDUCTION HISTIDINE KINASE [K07639; EC 2.7.13.3]
* degP (VIBNI_A0204): Protease do [K04771; EC 3.4.21.107]
* creC (VIBNI_B0179): Sensor protein creC [K07641; EC 2.7.13.3]
* blrA (VIBNI_B0180): Beta-lactamase response regulator [K07663]
* VIBNI_B0241: putative Integral outer membrane protein TolC, efflux pump component [K07796]
* VIBNI_B0242: putative copper/silver efflux system membrane fusion protein [K07798]
* cusA (VIBNI_B0243): copper/silver efflux system, membrane component [K07787]
* flaF (VIBNI_A0704): Polar flagellin F [K02406]
* flaD (VIBNI_A0707): Polar flagellin B/D [K02406]
* flaD (VIBNI_A0708): Polar flagellin B/D [K02406]
* flaD (VIBNI_A0709): Polar flagellin B/D [K02406]
* flaC (VIBNI_A0710): Flagellin C [K02406]
* flaD (VIBNI_A0712): Flagellin D [K02406]
* flaA (VIBNI_A0713): Polar flagellin A [K02406]
* flaA (VIBNI_A2630): Flagellin A [K02406]
* fliA (VIBNI_A0741): RNA polymerase sigma factor for flagellar operon [K02405]
* VIBNI_A0577: putative Flagellar motor rotation protein MotA [K02556]
* pomA (VIBNI_A0666): Chemotaxis protein pomA [K02556]
* VIBNI_B1244: putative TMAO reductase sytem sensor TorS [K07647; EC 2.7.13.3]
* torR (VIBNI_A2110): TorCAD operon transcriptional regulatory protein torR [K07772]
* VIBNI_A1329: putative Pentahemic c-type cytochrome [K03532]
* torA (VIBNI_A1330): Trimethylamine-N-oxide reductase precursor (TMAO reductase) (Trimethylamine oxidase) [K07811; EC 1.7.2.3]
* torD (VIBNI_A2112): Chaperone protein torD [K03533]
* arcB (VIBNI_A0282): Aerobic respiration control sensor protein arcB [K07648; EC 2.7.13.3]
* arcA (VIBNI_A0284): Aerobic respiration control protein arcA [K07773]
* VIBNI_A1836: putative Tricarboxylate transport membrane protein TctA [K07793]
* VIBNI_B0843: putative Tripartite tricarboxylate transporter TctA family [K07793]
* VIBNI_B1910: conserved hypothetical protein [K07793]
* VIBNI_B1985: conserved hypothetical protein [K07793]
* VIBNI_A1835: putative tricarboxylic transport TctB [K07794]
* VIBNI_B0844: hypothetical protein [K07794]
* VIBNI_B1909: hypothetical protein [K07794]
* VIBNI_B1984: conserved hypothetical protein [K07794]
* VIBNI_A1834: Putative tricarboxylic transport TctC [K07795]
* VIBNI_B1983: putative Bordetella uptake gene (bug) product [K07795]
* VIBNI_B1649: putative Cytochrome oxidase assembly protein (COX15-CtaA) [K02259; EC 1.17.99.9]
* dnaA (VIBNI_A0001): Chromosomal replication initiator protein dnaA [K02313]
* VIBNI_A3719: putative ANTIBIOTIC SYNTHETASE [K03367; EC 6.1.1.13]
* VIBNI_B0886: putative Signal transduction histidine kinase [K19609; EC 2.7.13.3]
* VIBNI_B0885: putative TWO-COMPONENT SYSTEM SENSOR HISTIDINE KINASE/RESPONSE REGULATOR [K19610]
* VIBNI_B1812: putative Lantibiotic dehydratase [K20483; EC 3.13.2.4]
* VIBNI_B1813: putative Lanthionine synthetase C-like [K20484; EC 3.13.2.4]
* sfcA (VIBNI_A1146): NAD-dependent malic enzyme [K00027; EC 1.1.1.38]
* VIBNI_A0373: putative Autolysin sensor kinase [K27882; EC 2.7.13.3]
* VIBNI_A0372: putative Response regulator of the LytR family [K27883]
* VIBNI_B1241: putative OXALATE:FORMATE ANTIPORTER [K08177]
* VIBNI_A1857: putative Response regulator containing a CheY-like receiver domain and an HTH DNA-binding domain [K07684]
* VIBNI_A2015: putative Transcription regulator LuxR [K07684]
* VIBNI_A2464: putative Signal transduction response regulator [K07684]
* VIBNI_B1298: putative nitrate/nitrite sensor protein NarQ [K07674; EC 2.7.13.3]
* narP (VIBNI_B1297): Nitrate/nitrite response regulator protein narP [K07685]
* frdA (VIBNI_A3236): Fumarate reductase flavoprotein subunit [K00244; EC 1.3.5.1]
* frdB (VIBNI_A3237): Fumarate reductase iron-sulfur subunit [K00245; EC 1.3.5.1]
* frdC (VIBNI_A3238): Fumarate reductase subunit C [K00246]
* frdD (VIBNI_A3239): Fumarate reductase subunit D [K00247]
* VIBNI_B1115: putative GLYCEROL-3-PHOSPHATE TRANSPORTER (HEXOSE TRANSPORTER) [K07783]
* barA (VIBNI_A0122): Signal transduction histidine-protein kinase barA [K07678; EC 2.7.13.3]
* uvrY (VIBNI_A1306): Response regulator uvrY [K07689]
* csrA (VIBNI_A0151): Carbon storage regulator [K03563]
* VIBNI_B1741: putative Response regulator containing a CheY-like receiver domain and an HTH DNA-binding domain [K07690]
* VIBNI_A0514: putative Flp/Fap pilin component [K02651]
* VIBNI_A1925: putative Flp/Fap pilin component [K02651]
* VIBNI_A3435: putative Flp pilus assembly protein, pilin Flp [K02651]
* VIBNI_B0680: putative Flp/Fap pilin component [K02651]
* VIBNI_A3433: putative Flp pilus assembly protein CpaB [K02279]
* VIBNI_B0681: putative Pilus assembly, Flp-type CpaB [K02279]
* VIBNI_A1923: putative Flp pilus assembly protein, secretin CpaC [K02280]
* VIBNI_A3432: putative Flp pilus assembly protein, secretin CpaC [K02280]
* VIBNI_B0682: putative Flp pilus assembly protein, secretin CpaC [K02280]
* VIBNI_A1921: putative ATPase [K02282]
* VIBNI_A3430: putative Flp pilus assembly protein, ATPase CpaE [K02282]
* VIBNI_B0684: putative ATPase [K02282]
* VIBNI_A1920: putative Flp pilus assembly protein, ATPase CpaF [K02283; EC 7.4.2.8]
* VIBNI_A3429: putative Type II/IV secretion system ATP hydrolase TadA/VirB11/CpaF, TadA subfamily [K02283; EC 7.4.2.8]
* VIBNI_B0685: putative Flp pilus assembly protein, ATPase CpaF [K02283; EC 7.4.2.8]
* VIBNI_A1919: conserved hypothetical protein [K12510]
* VIBNI_A3428: putative Flp pilus assembly protein TadB [K12510]
* VIBNI_B0686: conserved hypothetical protein [K12510]
* VIBNI_A1918: putative Flp pilus assembly protein TadC [K12511]
* VIBNI_A3427: putative Flp pilus assembly protein TadC [K12511]
* VIBNI_B0687: putative Flp pilus assembly protein TadC [K12511]
* glnD (VIBNI_A2506): [Protein-PII] uridylyltransferase [K00990; EC 2.7.7.59]
* glnB (VIBNI_A2484): Nitrogen regulatory protein P-II 1 [K04751]
* glnL (VIBNI_A3480): Nitrogen regulation protein NR(II) [K07708; EC 2.7.13.3]
* glnG (VIBNI_A3481): Nitrogen regulation protein NR(I) [K07712]
* VIBNI_A1348: putative Glutamine synthetase [K01915; EC 6.3.1.2]
* glnA (VIBNI_A3478): glutamine synthetase [K01915; EC 6.3.1.2]
* ctfA (VIBNI_B0464): Butyrate--acetoacetate CoA-transferase subunit A [K01034; EC 2.8.3.8, 2.8.3.9]
* ctfB (VIBNI_B0463): Butyrate--acetoacetate CoA-transferase subunit B [K01035; EC 2.8.3.8, 2.8.3.9]
* phbA (VIBNI_A1234): Acetyl-CoA acetyltransferase [K00626; EC 2.3.1.9]
* phbA (VIBNI_B0465): acetyl-CoA acetyltransferase [K00626; EC 2.3.1.9]
* phbA (VIBNI_B1306): acetyl-CoA acetyltransferase [K00626; EC 2.3.1.9]
* VIBNI_B1113: putative ABC-type Fe3+ transport system, periplasmic component [K08478]
* VIBNI_A3282: putative Signal transduction histidine kinase [K08475; EC 2.7.13.3]
* VIBNI_B1112: putative TWO COMPONENT HISTIDINE KINASE [K08475; EC 2.7.13.3]
* VIBNI_B1111: putative Response regulator containing CheY-like receiver, AAA-type ATPase, and DNA-binding domains [K08476]
* VIBNI_A2430: putative Signal transduction histidine kinase regulating C4-dicarboxylate transport system [K10125; EC 2.7.13.3]
* VIBNI_B1172: putative TWO COMPONENT HISTIDINE KINASE [K10125; EC 2.7.13.3]
* dctD (VIBNI_A2431): C4-dicarboxylate transport transcriptional regulatory protein dctD [K10126]
* dctD (VIBNI_A3283): C4-dicarboxylate transport transcriptional regulatory protein dctD [K10126]
* VIBNI_B1173: putative AtoC, Response regulator [K10126]
* dctD (VIBNI_B1504): C4-dicarboxylate transport transcriptional regulatory protein dctD [K10126]
* rpoN (VIBNI_A2951): RNA polymerase, sigma 54 (sigma N) factor [K03092]
* VIBNI_A0176: putative Pili subunit [K02650]
* cheR (VIBNI_A2643): Chemotaxis protein methyltransferase [K00575; EC 2.1.1.80]
* VIBNI_B0012: putative Protein-glutamate O-methyltransferase CheR [K00575; EC 2.1.1.80]
* VIBNI_A0043: putative methyl-accepting chemotaxis protein [K03406]
* VIBNI_A0193: putative methyl-accepting chemotaxis protein [K03406]
* VIBNI_A0944: putative Methyl-accepting chemotaxis protein [K03406]
* VIBNI_A1048: putative Methyl-accepting chemotaxis protein [K03406]
* VIBNI_A1059: putative methyl-accepting chemotaxis protein [K03406]
* VIBNI_A1094: putative Methyl-accepting chemotaxis protein [K03406]
* VIBNI_A1304: putative Methyl-accepting chemotaxis protein [K03406]
* VIBNI_A1338: putative Methyl-accepting chemotaxis protein [K03406]
* VIBNI_A1371: putative Methyl-accepting chemotaxis protein [K03406]
* VIBNI_A1469: putative Methyl-accepting chemotaxis protein [K03406]
* VIBNI_A1665: putative Methyl-accepting chemotaxis protein [K03406]
* VIBNI_A1709: putative Methyl-accepting chemotaxis protein [K03406]
* VIBNI_A1813: Putative methyl-accepting chemotaxis protein [K03406]
* VIBNI_A2007: putative Metal dependent phosphohydrolase fused with Methyl-accepting protein [K03406]
* VIBNI_A2046: putative Methyl-accepting chemotaxis protein [K03406]
* VIBNI_A2138: putative Methyl-accepting chemotaxis protein [K03406]
* VIBNI_A2142: putative Methyl-accepting chemotaxis protein [K03406]
* VIBNI_A2451: putative Methyl-accepting chemotaxis protein [K03406]
* VIBNI_A2671: putative Methyl-accepting chemotaxis protein [K03406]
* VIBNI_A3309: putative Methyl-accepting chemotaxis protein [K03406]
* VIBNI_B0011: putative Methyl-accepting chemotaxis protein (MCP) fused with PAS/PAC domain [K03406]
* VIBNI_B0016: putative Methyl-accepting chemotaxis protein [K03406]
* VIBNI_B0830: putative Methyl-accepting chemotaxis protein (MCP) fused with PAS/PAC domain [K03406]
* VIBNI_B1028: putative Methyl-accepting chemotaxis protein [K03406]
* VIBNI_B1082: putative Methyl-accepting chemotaxis protein [K03406]
* VIBNI_B1351: putative Methyl-accepting chemotaxis protein [K03406]
* VIBNI_B1387: putative Methyl-accepting chemotaxis protein [K03406]
* VIBNI_B1497: putative Methyl-accepting chemotaxis protein [K03406]
* VIBNI_B1509: putative Methyl-accepting chemotaxis protein [K03406]
* VIBNI_B1528: putative Methyl-accepting chemotaxis protein [K03406]
* VIBNI_B1558: putative Methyl-accepting chemotaxis protein [K03406]
* VIBNI_B1635: putative methyl-accepting chemotaxis protein [K03406]
* VIBNI_B1647: putative Methyl-accepting chemotaxis protein [K03406]
* VIBNI_B1778: putative Methyl-accepting chemotaxis protein [K03406]
* VIBNI_B1861: putative Methyl-accepting chemotaxis protein [K03406]
* VIBNI_A1574: putative Aerotaxis sensor receptor protein [K03776]
* VIBNI_B0171: putative Chemotaxis methyl-accepting receptor [K03776]
* VIBNI_A0748: putative Methyl-accepting chemotaxis protein [K03408]
* cheW (VIBNI_A0749): Chemotaxis protein CheW [K03408]
* cheW (VIBNI_B0009): Chemotaxis protein cheW [K03408]
* cheW (VIBNI_B0010): Chemotaxis protein cheW [K03408]
* cheA (VIBNI_A0745): Chemotaxis protein CheA [K03407; EC 2.7.13.3]
* cheA (VIBNI_B0008): Chemotaxis protein cheA [K03407; EC 2.7.13.3]
* cheY (VIBNI_A0743): Chemotaxis protein cheY [K03413]
* VIBNI_A1055: putative TWO-COMPONENT SYSTEM SENSOR HISTIDINE KINASE/RESPONSE REGULATOR [K03413]
* cheY (VIBNI_B0007): Chemotaxis protein cheY [K03413]
* cheB (VIBNI_A0746): Chemotaxis response regulator protein-glutamate methylesterase of group 1 operon [K03412; EC 3.1.1.61, 3.5.1.44]
* cheB (VIBNI_B0014): Chemotaxis response regulator protein-glutamate methylesterase [K03412; EC 3.1.1.61, 3.5.1.44]
* VIBNI_A1049: putative TWO-COMPONENT SYSTEM SENSOR HISTIDINE KINASE/RESPONSE REGULATOR [K03415]
* VIBNI_A2338: putative CheY/CheW-like protein [K03415]
* VIBNI_A2644: putative CheY/CheW hybrid protein CheV [K03415]
* VIBNI_B0862: putative chemotaxis protein CheV [K03415]
* VIBNI_A1884: putative Autoinducer 2-binding periplasmic protein LuxP precursor [K10910]
* luxP (VIBNI_B1296): Autoinducer 2-binding periplasmic protein luxP [K10910]
* luxQ (VIBNI_B1295): Autoinducer 2 sensor kinase/phosphatase luxQ [K10909; EC 2.7.13.3, 3.1.3.-]
* cqsS (VIBNI_B1205): CAI-1 autoinducer sensor kinase/phosphatase cqsS [K10916; EC 2.7.13.3, 3.1.3.-]
* luxU (VIBNI_A0915): Phosphorelay protein luxU [K10911]
* luxO (VIBNI_A0914): Luminescence regulatory protein luxO [K10912]
* VIBNI_BmiscRNA_2: Qrr [K15851]
* VIBNI_BmiscRNA_3: Qrr [K15851]
* VIBNI_BmiscRNA_4: Qrr [K15851]
* VIBNI_BmiscRNA_5: Qrr [K15851]
* luxR (VIBNI_A0184): HTH-type transcriptional regulator luxR [K10913]
* VIBNI_A0308: Putative TRAP-type C4-dicarboxylate transport system, periplasmic component [K11688]
* VIBNI_A0444: putative TRAP-type C4-dicarboxylate transport system, periplasmic component [K11688]
* VIBNI_A1202: putative TRAP-type C4-dicarboxylate transport system, periplasmic component [K11688]
* VIBNI_A1349: putative TRAP-type C4-dicarboxylate transport system, periplasmic component [K11688]
* VIBNI_A1766: putative TRAP-type C4-dicarboxylate transport system, periplasmic component [K11688]
* VIBNI_A1859: putative TRAP-type mannitol/chloroaromatic compound transport system, periplasmic component [K11688]
* VIBNI_A1929: putative TRAP-type C4-dicarboxylate transport system, periplasmic component [K11688]
* VIBNI_A2030: putative TRAP-type mannitol/chloroaromatic compound transport system, periplasmic component [K11688]
* VIBNI_A2433: putative TRAP-type C4-dicarboxylate transport system, periplasmic component [K11688]
* VIBNI_A2438: putative TRAP-type C4-dicarboxylate transport system, periplasmic component [K11688]
* VIBNI_A2466: putative TRAP-type mannitol/chloroaromatic compound transport system, periplasmic component [K11688]
* VIBNI_A2741: putative TRAP-type transport system, periplasmic component, N-acetylneuraminate-binding protein [K11688]
* VIBNI_A2752: putative TRAP-type C4-dicarboxylate transport system, periplasmic component [K11688]
* VIBNI_A2879: putative TRAP-type mannitol/chloroaromatic compound transport system, periplasmic component [K11688]
* VIBNI_A3621: putative TRAP-type C4-dicarboxylate transport system, periplasmic component [K11688]
* VIBNI_A3790: putative TRAP-type C4-dicarboxylate transport system, periplasmic component [K11688]
* VIBNI_B0219: putative TRAP-type C4-dicarboxylate transport system, periplasmic component [K11688]
* VIBNI_B0401: putative TRAP-type C4-dicarboxylate transport system, periplasmic component [K11688]
* VIBNI_B0474: putative Trap-type c4-dicarboxylate transport system, periplasmic component [K11688]
* VIBNI_B0867: putative TRAP-type mannitol/chloroaromatic compound transport system, periplasmic component [K11688]
* VIBNI_B0967: putative TRAP-type C4-dicarboxylate transport system, periplasmic component [K11688]
* VIBNI_B1849: putative TRAP-type C4-dicarboxylate transport system, periplasmic component [K11688]
* VIBNI_B1902: putative TRAP-type C4-dicarboxylate transport system, periplasmic component [K11688]
* VIBNI_B2038: putative TRAP-type C4-dicarboxylate transport system, periplasmic component [K11688]
* VIBNI_B2066: putative TRAP-type C4-dicarboxylate transport system, periplasmic component [K11688]
* VIBNI_A0310: putative TRAP-type C4-dicarboxylate transport system, small permease component [K11689]
* VIBNI_A0445: putative TRAP-type C4-dicarboxylate transport system, small permease component [K11689]
* VIBNI_A1203: putative TRAP-type C4-dicarboxylate transport system, small permease component [K11689]
* VIBNI_A1351: putative TRAP-type C4-dicarboxylate transport system, small permease component [K11689]
* VIBNI_A1767: putative TRAP-type C4-dicarboxylate transport system, small permease component [K11689]
* VIBNI_A1860: putative TRAP-type C4-dicarboxylate transport system, small permease component [K11689]
* VIBNI_A1930: Putative TRAP-type C4-dicarboxylate transport system, small permease component DctQ [K11689]
* VIBNI_A2029: putative TRAP-type C4-dicarboxylate transport system, small permease component [K11689]
* VIBNI_A2434: putative TRAP-type C4-dicarboxylate transport system, small permease component [K11689]
* VIBNI_A2437: putative TRAP-type C4-dicarboxylate transport system, small permease component [K11689]
* VIBNI_A2467: putative TRAP-type C4-dicarboxylate transport system, small permease component [K11689]
* VIBNI_A2740: putative TRAP-type transport system, small permease component, N-acetylneuraminate transporter [K11689]
* VIBNI_A2754: putative TRAP-type C4-dicarboxylate transport system, small permease component [K11689]
* VIBNI_A3620: putative TRAP-type C4-dicarboxylate transport system, small permease component [K11689]
* VIBNI_A3792: Putative TRAP-type C4-dicarboxylate transport system, small permease component DctQ [K11689]
* VIBNI_B0218: putative TRAP-type C4-dicarboxylate transport system, small permease component [K11689]
* VIBNI_B0475: putative TRAP-type C4-dicarboxylate transport system, small permease component [K11689]
* VIBNI_B0866: putative TRAP-type C4-dicarboxylate transport system, small permease component [K11689]
* VIBNI_B0966: putative TRAP-type C4-dicarboxylate transport system, small permease component [K11689]
* VIBNI_B1850: putative TRAP-type C4-dicarboxylate transport system, small permease component [K11689]
* VIBNI_B1903: putative TRAP-type C4-dicarboxylate transport system, small permease component [K11689]
* VIBNI_B2040: putative TRAP-type C4-dicarboxylate transport system, small permease component [K11689]
* VIBNI_B2065: putative TRAP-type C4-dicarboxylate transport system, small permease component [K11689]
* VIBNI_A0309: putative TRAP-type C4-dicarboxylate transport system, large permease component DctM [K11690]
* VIBNI_A0446: putative TRAP-type C4-dicarboxylate transport system, large permease component [K11690]
* VIBNI_A1204: putative TRAP-type C4-dicarboxylate transport system, large permease component [K11690]
* VIBNI_A1350: putative TRAP-type C4-dicarboxylate transport system, large permease component [K11690]
* VIBNI_A1768: putative TRAP-type C4-dicarboxylate transport system, large permease component DctM subunit [K11690]
* VIBNI_A1861: putative TRAP-type C4-dicarboxylate transport system, large permease component DctM subunit [K11690]
* VIBNI_A1931: putative TRAP-type C4-dicarboxylate transport system, large permease component DctM [K11690]
* VIBNI_A2028: putative TRAP-type C4-dicarboxylate transport system, large permease component DctM subunit [K11690]
* VIBNI_A2435: putative TRAP-type C4-dicarboxylate transport system, large permease component DctM [K11690]
* VIBNI_A2436: putative TRAP-type C4-dicarboxylate transport system, large permease component DctM [K11690]
* VIBNI_A2468: putative TRAP-type C4-dicarboxylate transport system, large permease component DctM subunit [K11690]
* VIBNI_A2739: putative TRAP-type transport system, large permease component, N-acetylneuraminate transporter [K11690]
* VIBNI_A2755: putative TRAP-type C4-dicarboxylate transport system, large permease component [K11690]
* VIBNI_A3619: putative TRAP C4-dicarboxylate transport system permease DctM subunit [K11690]
* VIBNI_A3791: putative TRAP-type C4-dicarboxylate transport system, large permease component DctM [K11690]
* VIBNI_B0217: putative TRAP-type C4-dicarboxylate transport system, large permease component (dctm subunit) [K11690]
* VIBNI_B0399: putative TRAP-type C4-dicarboxylate transport system, large permease component [K11690]
* VIBNI_B0476: putative TRAP-type C4-dicarboxylate transport system, large permease component [K11690]
* VIBNI_B0865: putative TRAP-type C4-dicarboxylate transport system, large permease component DctM subunit [K11690]
* VIBNI_B0965: putative TRAP-type C4-dicarboxylate transport system, large permease component [K11690]
* VIBNI_B1851: putative TRAP-type C4-dicarboxylate transport system, large permease component [K11690]
* VIBNI_B1904: putative TRAP C4-dicarboxylate transport system permease DctM subunit [K11690]
* yiaN (VIBNI_B2039): 2,3-diketo-L-gulonate TRAP transporter large permease protein yiaN [K11690]
* VIBNI_B2064: putative TRAP-type C4-dicarboxylate transport system, large permease component [K11690]
* VIBNI_A0952: putative TWO COMPONENT HISTIDINE KINASE [K14986; EC 2.7.13.3]
* fixJ (VIBNI_A0953): Transcriptional regulatory protein fixJ [K14987]
* flrA (VIBNI_A0719): Sigma 54 transcriptional activator [K10941]
* fleS (VIBNI_A0720): Sensor protein FleS [K10942; EC 2.7.13.3]
* fleR (VIBNI_A0721): Transcriptional activator FleR [K10943]
* VIBNI_A2452: putative TWO-COMPONENT SENSOR PROTEIN HISTIDINE PROTEIN KINASE [K19691; EC 2.7.13.3]
* crp (VIBNI_A3206): Catabolite gene activator [K10914]
* glsA (VIBNI_A0048): Thermolabile glutaminase [K01425; EC 3.5.1.2]
* petA (VIBNI_A0209): Ubiquinol-cytochrome c reductase iron-sulfur subunit [K00411; EC 7.1.1.8]
* petB (VIBNI_A0210): Cytochrome b [K00412]
* VIBNI_A0211: putative Cytochrome c1 [K00413]
* VIBNI_A1018: putative Cytochrome c [K08738]
* ctaD (VIBNI_A1746): Cytochrome c oxidase subunit 1 [K00404; EC 7.1.1.9]
* ccoO (VIBNI_A1745): Cytochrome c oxidase monoheme subunit [K00405]
* ccoQ (VIBNI_A1744): Cytochrome c oxidase, subunit CcoQ [K00407]
* ccoP (VIBNI_A1743): Cytochrome c oxidase diheme subunit [K00406]
* cydA (VIBNI_A2264): Cytochrome d ubiquinol oxidase subunit 1 [K00425; EC 7.1.1.7]
* cydA (VIBNI_B0921): Cytochrome d ubiquinol oxidase subunit 1 [K00425; EC 7.1.1.7]
* cydB (VIBNI_A2263): Cytochrome d ubiquinol oxidase subunit 2 [K00426; EC 7.1.1.7]
* cydB (VIBNI_B0922): Cytochrome d ubiquinol oxidase subunit 2 [K00426; EC 7.1.1.7]
* tolC (VIBNI_A0196): Outer membrane protein tolC [K12340]
* VIBNI_A1849: putative Integral outer membrane protein TolC, efflux pump component [K12340]
* tolC (VIBNI_B1469): Outer membrane protein tolC [K12340]
* VIBNI_A0873: conserved hypothetical protein [K19615]
* VIBNI_A3676: putative Periplasmic protein involved in polysaccharide export [K01991]
* VIBNI_A2374: Putative low molecular weight protein-tyrosine-phosphatase [K25307; EC 3.1.3.48]
* VIBNI_A3884: putative RNA polymerase sigma factor [K23514]
* VIBNI_A3883: putative Fe2+-dicitrate sensor, membrane component FecR [K07165]
* VIBNI_A1485: putative Signal transduction histidine kinase SypF [K20974; EC 2.7.13.3]
* VIBNI_A1749: putative TWO-COMPONENT SENSOR PROTEIN HISTIDINE PROTEIN KINASE (DHKK, DHKJ) [K20974; EC 2.7.13.3]
* VIBNI_A1982: putative TWO-COMPONENT SENSOR PROTEIN HISTIDINE PROTEIN KINASE (DHKK, DHKJ) [K20974; EC 2.7.13.3]
* VIBNI_A1325: putative SENSOR HISTIDINE KINASE [K20975; EC 2.7.13.3]
* VIBNI_B0018: putative Serine phosphatase RsbU, regulator of sigma subunit fused with Signal receiver domain [K20977]
* VIBNI_B0017: putative Anti-anti-sigma regulatory factor (antagonist of anti-sigma factor) [K20978]
* VIBNI_A2646: putative Negative regulator of flagellin synthesis FlgM (anti-sigma28 factor) [K02398]

Compounds on the reference map, across all species
Oxygen; Orthophosphate; L-Glutamate; D-Glucose; Manganese; Oxaloacetate; Zinc cation; Succinate; L-Aspartate; L-Glutamine; Copper; Nitrite; D-Glucose 6-phosphate; Fumarate; (S)-Malate; Citrate; Acetoacetate; CO; Potassium cation; Nitrate; Hydrogen; Nickel; Magnesium cation; Ubiquinone; Nitric oxide; L-Noradrenaline; Nitrogen; L-Adrenaline; Menaquinone; L-Fucose; Trimethylamine N-oxide; Bacitracin; Tetrathionate; (3R)-3-Hydroxydodecanoyl-[acyl-carrier protein]; 2-Demethylmenaquinone; Fe-enterobactin; Vancomycin; Lead; Polymyxin B; N-(3-(S)-Hydroxybutyryl)homoserine lactone; 3-Hydroxy-palmitic acid methyl ester; Ramoplanin A2; Colistin sulfate; Fe3+; AI-2; 3',5'-Cyclic diGMP; CAI-1; 12-Methyltetradecanoic acid; cis-11-Methyl-2-dodecenoic acid; AIP-1; CSP; AIP-2; AIP-3; AIP-4; AgrD1 peptide

Name of this pathway: Two-component system - Vibrio nigripulchritudo
KEGG pathway vni02020
Class: Environmental Information Processing > Signal transduction

Two-component signal transduction systems enable bacteria to sense, respond, and adapt to changes in their environment or in their intracellular state. Each two-component system consists of a sensor protein-histidine kinase (HK) and a response regulator (RR). In the prototypical two-component pathway, the sensor HK phosphorylates its own conserved His residue in response to a signal(s) in the environment. Subsequently, the phosphoryl group of HK is transferred onto a specific Asp residue on the RR. The activated RR can then effect changes in cellular physiology, often by regulating gene expression. Two-component pathways thus often enable cells to sense and respond to stimuli by inducing changes in transcription.

Related pathways
* Oxidative phosphorylation; Peptidoglycan biosynthesis; Nitrogen metabolism; Bacterial chemotaxis; Flagellar assembly; Bacterial secretion system
